Organism: Marinicauda pacifica. Proteins placed by automatic annotation (unreviewed entries).

Sub-pathway: lipid IV(A) from (3R)-3-hydroxytetradecanoyl-[acyl-carrier-protein] and UDP-N-acetyl-alpha-D-glucosamine
Step 2 of 6: UDP-3-O-acyl-N-acetylglucosamine deacetylase (EC 3.5.1.108). Genes: lpxC (E5162_06510, A0A4S2H9Y9)
  a UDP-3-O-[(3R)-3-hydroxyacyl]-N-acetyl-alpha-D-glucosamine + H2O = a UDP-3-O-[(3R)-3-hydroxyacyl]-alpha-D-glucosamine + acetate [RHEA:67816]
Step 6 of 6: tetraacyldisaccharide 4'-kinase (EC 2.7.1.130). Genes: lpxK (E5162_00425, A0A4S2HCR3)
  a lipid A disaccharide + ATP = a lipid IVA + ADP + H(+) [RHEA:67840]

Pathway: lipid IV(A) biosynthesis (glycolipid biosynthesis) in Marinicauda pacifica.
